Chromatin organisation > post-translational histone modification > PRC1 bifunctional histone ubiquitination and methylation reader complex > associated factors > methylation reader (Alfin)
Glycine max, MapMan bin assignment (PLAZA 5.0)

Identifier: 12.3.6.2.2
Parent bin: Chromatin organisation > post-translational histone modification > PRC1 bifunctional histone ubiquitination and methylation reader complex > associated factors

Genes assigned to this bin (18):
LOC100817101, LOC100793126, LOC100784077, LOC100819621, PHD4, LOC100807826, LOC100170698, LOC100170696, LOC100779170, LOC100500110, LOC100170695, PHD6, LOC100170700, LOC100777146, Glyma.17G225200, LOC100794662, LOC100782478, Glyma.02G177400
